L-lysine degradation via saccharopine pathway in Sphingomonas pokkalii

Class: Amino-acid degradation. Proteins placed by automatic annotation (unreviewed entries).

Sub-pathway: glutaryl-CoA from L-lysine
Step 6 of 6: dihydrolipoyllysine-residue succinyltransferase (EC 2.3.1.61). Genes: DD559_04685 (A0A2U0SBG8)
  N(6)-[(R)-dihydrolipoyl]-L-lysyl-[protein] + succinyl-CoA = N(6)-[(R)-S(8)-succinyldihydrolipoyl]-L-lysyl-[protein] + CoA [RHEA:15213]
